# protein > synthesis > ribosome biogenesis > pre-rRNA processing and modifications > DExD-box helicases;DNA > synthesis/chromatin structure;RNA > processing

Organism: Chlamydomonas reinhardtii
Source: MapMan bin assignment (MapMan 3, JGI v5.5)

protein > synthesis > ribosome biogenesis > pre-rRNA processing and modifications > DExD-box helicases;DNA > synthesis/chromatin structure;RNA > processing > RNA helicase (3):
- CHLRE_07g314900v5 (uncharacterized protein)
- CHLRE_12g526850v5 (uncharacterized protein)
- CHLRE_12g539100v5 (uncharacterized protein)

protein > synthesis > ribosome biogenesis > pre-rRNA processing and modifications > DExD-box helicases;DNA > synthesis/chromatin structure;RNA > processing > RNA helicase;RNA (1):
- CHLRE_03g200095v5 (uncharacterized protein)

Parent bin: protein > synthesis > ribosome biogenesis > pre-rRNA processing and modifications > DExD-box helicases;DNA > synthesis/chromatin structure;RNA
Child terms with annotated genes: protein > synthesis > ribosome biogenesis > pre-rRNA processing and modifications > DExD-box helicases;DNA > synthesis/chromatin structure;RNA > processing > RNA helicase (3); protein > synthesis > ribosome biogenesis > pre-rRNA processing and modifications > DExD-box helicases;DNA > synthesis/chromatin structure;RNA > processing > RNA helicase;RNA (1)
